Molybdopterin biosynthesis in Moraxella bovoculi 237

Class: Cofactor biosynthesis. Proteins placed by automatic annotation (unreviewed entries).

Member: molybdopterin synthase (EC 2.8.1.12). Genes: MBO_03252 (A0A066UEQ6)
  2 [molybdopterin-synthase sulfur-carrier protein]-C-terminal-Gly-aminoethanethioate + cyclic pyranopterin phosphate + H2O = molybdopterin + 2 [molybdopterin-synthase sulfur-carrier protein]-C-terminal Gly-Gly + 2 H(+) [RHEA:26333]
Member: molybdopterin molybdotransferase (EC 2.10.1.1). Genes: MBO_04674 (A0A066UMB0)
  adenylyl-molybdopterin + molybdate = Mo-molybdopterin + AMP + H(+) [RHEA:35047]
Member: GTP 3',8-cyclase (EC 4.1.99.22). Genes: moaA (MBO_03222, A0A066UN34)
  GTP + AH2 + S-adenosyl-L-methionine = (8S)-3',8-cyclo-7,8-dihydroguanosine 5'-triphosphate + 5'-deoxyadenosine + L-methionine + A + H(+) [RHEA:49576]
Member: cyclic pyranopterin monophosphate synthase (EC 4.6.1.17). Genes: MBO_03242 (A0A066UMZ1)
  (8S)-3',8-cyclo-7,8-dihydroguanosine 5'-triphosphate = cyclic pyranopterin phosphate + diphosphate [RHEA:49580]
Other members. Genes: MBO_03232 (A0A066UDU6)
